L-tyrosine biosynthesis in Idiomarina zobellii

Class: Amino-acid biosynthesis. Proteins placed by automatic annotation (unreviewed entries).

Other members. Genes: tyrA (AFK76_01265, A0A837NJB0)
